MapMan bin: Vesicle trafficking > exocytic trafficking > secretory vesicle trafficking > ECHIDNA-YIP trafficking complex > component ECHIDNA
Species: Triticum aestivum
Database: MapMan bin assignment (PLAZA 5.0)
Identifier: 22.5.3.2.1
Parent bin: Vesicle trafficking > exocytic trafficking > secretory vesicle trafficking > ECHIDNA-YIP trafficking complex

Genes assigned to this bin (3):
- LOC123038930 (Golgi apparatus membrane protein-like protein ECHIDNA)
- LOC123113729 (Golgi apparatus membrane protein-like protein ECHIDNA)
- LOC123180595 (Golgi apparatus membrane protein-like protein ECHIDNA)
